# Lipoic acid metabolism - Anopheles gambiae (malaria mosquito)
KEGG pathway aga00785
Organism: Anopheles gambiae (malaria mosquito) (Eukaryotes > Animals > Insects > Diptera)
Genes are placed on KEGG's reference pathway by orthology. The organism may not use every step.
Class: Metabolism > Metabolism of cofactors and vitamins

[Pyruvate oxidation, pyruvate => acetyl-CoA (module M00307, complete in this genome)]
Step 1: Pyruvate + Thiamin diphosphate => 2-(alpha-Hydroxyethyl)thiamine diphosphate. Pyruvate + Thiamin diphosphate <=> 2-(alpha-Hydroxyethyl)thiamine diphosphate + CO2 (R00014, EC 1.2.4.1). Catalysed by pyruvate dehydrogenase E1 component subunit alpha: 1272922, 1278437; pyruvate dehydrogenase E1 component subunit beta: Pdhb (1272627).
Step 2: 2-(alpha-Hydroxyethyl)thiamine diphosphate + Enzyme N6-(lipoyl)lysine <=> [Dihydrolipoyllysine-residue acetyltransferase] S-acetyldihydrolipoyllysine + Thiamin diphosphate (R03270, EC 1.2.4.1). Catalysed by pyruvate dehydrogenase E1 component subunit alpha: 1272922, 1278437; pyruvate dehydrogenase E1 component subunit beta: Pdhb.
Step 3: [Dihydrolipoyllysine-residue acetyltransferase] S-acetyldihydrolipoyllysine => Acetyl-CoA + Enzyme N6-(dihydrolipoyl)lysine. Acetyl-CoA + Enzyme N6-(dihydrolipoyl)lysine <=> CoA + [Dihydrolipoyllysine-residue acetyltransferase] S-acetyldihydrolipoyllysine (R02569, EC 2.3.1.12). Catalysed by pyruvate dehydrogenase E2 component (dihydrolipoyllysine-residue acetyltransferase): muc (1277974).
- Alternative to steps 1-3: Pyruvate => Acetyl-CoA. Pyruvate + CoA + NAD+ <=> Acetyl-CoA + CO2 + NADH + H+ (R00209, EC 1.2.1.104). Catalysed by pyruvate dehydrogenase E1 component subunit alpha: 1272922, 1278437; pyruvate dehydrogenase E1 component subunit beta: Pdhb; dihydrolipoyl dehydrogenase: 1281003; pyruvate dehydrogenase E2 component (dihydrolipoyllysine-residue acetyltransferase): muc.
Step 4: Enzyme N6-(dihydrolipoyl)lysine <=> Enzyme N6-(lipoyl)lysine. Enzyme N6-(dihydrolipoyl)lysine + NAD+ <=> Enzyme N6-(lipoyl)lysine + NADH + H+ (R07618, EC 1.8.1.4). Catalysed by dihydrolipoyl dehydrogenase: 1281003.

[Lipoic acid biosynthesis, animals and bacteria, octanoyl-ACP => dihydrolipoyl-H => dihydrolipoyl-E2 (module M00883, complete in this genome)]
Step 1: Octanoyl-[acp] => [Glycine cleavage system H]-N6-octanoyl-L-lysine. Octanoyl-[acp] + Glycine cleavage system H <=> [Glycine cleavage system H]-N6-octanoyl-L-lysine + Acyl-carrier protein (R12428, EC 2.3.1.181). Catalysed by lipoyl(octanoyl) transferase 2: Lipt2 (1271710).
Step 2: [Glycine cleavage system H]-N6-octanoyl-L-lysine => Dihydrolipoylprotein. [Glycine cleavage system H]-N6-octanoyl-L-lysine + [Fe-S] cluster scaffold protein carrying a [4Fe-4S]2+ cluster + 2 S-Adenosyl-L-methionine + 2 Reduced [2Fe-2S] ferredoxin + 8 H+ <=> Dihydrolipoylprotein + [Fe-S] cluster scaffold protein + 2 Hydrogen sulfide + 4 Fe2+ + 2 L-Methionine + 2 5'-Deoxyadenosine + 2 Oxidized [2Fe-2S] ferredoxin (R12424, EC 2.8.1.8). Catalysed by lipoyl synthase: Las (1275302).
Step 3: Dihydrolipoylprotein => Enzyme N6-(dihydrolipoyl)lysine. Dihydrolipoylprotein + Lipoyl-carrier protein E2 <=> Glycine cleavage system H + Enzyme N6-(dihydrolipoyl)lysine (R12432, EC 2.3.1.204). Catalysed by lipoyltransferase 1: Lipt1 (1280502).

[Glycine cleavage system (module M00621, complete in this genome)]
Step 1: Glycine + Lipoylprotein <=> [Protein]-S8-aminomethyldihydrolipoyllysine + CO2 (R03425, EC 1.4.4.2). Catalysed by glycine cleavage system P protein (glycine dehydrogenase): 1279751.
Step 2: [Protein]-S8-aminomethyldihydrolipoyllysine + Tetrahydrofolate <=> Dihydrolipoylprotein + 5,10-Methylenetetrahydrofolate + Ammonia (R04125, EC 2.1.2.10). Catalysed by glycine cleavage system T protein (aminomethyltransferase): 1282039.
Step 3: Dihydrolipoylprotein <=> Lipoylprotein. Dihydrolipoylprotein + NAD+ <=> Lipoylprotein + NADH + H+ (R03815, EC 1.8.1.4). Catalysed by dihydrolipoyl dehydrogenase: 1281003.
Step 4: From the substrate of step 2: Glycine + Tetrahydrofolate => Ammonia + 5,10-Methylenetetrahydrofolate. Glycine + Tetrahydrofolate + NAD+ <=> 5,10-Methylenetetrahydrofolate + Ammonia + CO2 + NADH + H+ (R01221, EC 1.4.1.27). Catalysed by dihydrolipoyl dehydrogenase: 1281003; glycine cleavage system T protein (aminomethyltransferase): 1282039; glycine cleavage system H protein: ppl (1277146).

[Lipoic acid biosynthesis, plants and bacteria, octanoyl-ACP => dihydrolipoyl-E2/H (module M00881, partly present)]
Step 1: Octanoyl-[acp] => [Lipoyl-carrier protein E2]-N6-octanoyl-L-lysine. Octanoyl-[acp] + Lipoyl-carrier protein E2 <=> [Lipoyl-carrier protein E2]-N6-octanoyl-L-lysine + Acyl-carrier protein (R12427, EC 2.3.1.181). Catalysed by lipoyltransferase 1: Lipt1.
Step 2: [Lipoyl-carrier protein E2]-N6-octanoyl-L-lysine => Enzyme N6-(dihydrolipoyl)lysine. [Lipoyl-carrier protein E2]-N6-octanoyl-L-lysine + [Fe-S] cluster scaffold protein carrying a [4Fe-4S]2+ cluster + 2 S-Adenosyl-L-methionine + 2 Reduced [2Fe-2S] ferredoxin + 8 H+ <=> Enzyme N6-(dihydrolipoyl)lysine + [Fe-S] cluster scaffold protein + 2 Hydrogen sulfide + 4 Fe2+ + 2 L-Methionine + 2 5'-Deoxyadenosine + 2 Oxidized [2Fe-2S] ferredoxin (R12423, EC 2.8.1.8). Catalysed by lipoyl synthase: Las.
Step 3: From the substrate of step 1: Octanoyl-[acp] => [Glycine cleavage system H]-N6-octanoyl-L-lysine. Reaction R12428 (Lipt2), as in step 1 of module M00883.
Step 4: [Glycine cleavage system H]-N6-octanoyl-L-lysine => Dihydrolipoylprotein. Reaction R12424 (Las), as in step 2 of module M00883.

[Further reactions]
- Links Enzyme N6-(dihydrolipoyl)lysine + 2-Methylpropanoyl-CoA and [Dihydrolipoyllysine-residue (2-methylpropanoyl)transferase] S-(2-methylpropanoyl)dihydrolipoyllysine. 2-Methylpropanoyl-CoA + Enzyme N6-(dihydrolipoyl)lysine <=> CoA + [Dihydrolipoyllysine-residue (2-methylpropanoyl)transferase] S-(2-methylpropanoyl)dihydrolipoyllysine (R02662, EC 2.3.1.168). Catalysed by 2-oxoisovalerate dehydrogenase E2 component (dihydrolipoyl transacylase): Dbct (1271675).
- Links Enzyme N6-(dihydrolipoyl)lysine + (S)-2-Methylbutanoyl-CoA and [Dihydrolipoyllysine-residue (2-methylpropanoyl)transferase] S-(2-methylbutanoyl)dihydrolipoyllysine. (S)-2-Methylbutanoyl-CoA + Enzyme N6-(dihydrolipoyl)lysine <=> CoA + [Dihydrolipoyllysine-residue (2-methylpropanoyl)transferase] S-(2-methylbutanoyl)dihydrolipoyllysine (R03174, EC 2.3.1.168). Catalysed by 2-oxoisovalerate dehydrogenase E2 component (dihydrolipoyl transacylase): Dbct.
- Links Enzyme N6-(dihydrolipoyl)lysine + 3-Methylbutanoyl-CoA and [Dihydrolipoyllysine-residue (2-methylpropanoyl)transferase] S-(3-methylbutanoyl)dihydrolipoyllysine. 3-Methylbutanoyl-CoA + Enzyme N6-(dihydrolipoyl)lysine <=> CoA + [Dihydrolipoyllysine-residue (2-methylpropanoyl)transferase] S-(3-methylbutanoyl)dihydrolipoyllysine (R04097, EC 2.3.1.168). Catalysed by 2-oxoisovalerate dehydrogenase E2 component (dihydrolipoyl transacylase): Dbct.
- 2-Oxoglutarate + Thiamin diphosphate => 3-Carboxy-1-hydroxypropyl-ThPP. 2-Oxoglutarate + Thiamin diphosphate <=> 3-Carboxy-1-hydroxypropyl-ThPP + CO2 (R00621, EC 1.2.4.2). Catalysed by 2-oxoglutarate dehydrogenase E1 component: 1276976.
- 3-Carboxy-1-hydroxypropyl-ThPP + Enzyme N6-(lipoyl)lysine <=> [Dihydrolipoyllysine-residue succinyltransferase] S-succinyldihydrolipoyllysine + Thiamin diphosphate (R03316, EC 1.2.4.2). Catalysed by 2-oxoglutarate dehydrogenase E1 component: 1276976.
- Links Thiamin diphosphate + 3-Methyl-2-oxobutanoic acid and 2-Methyl-1-hydroxypropyl-ThPP. 3-Methyl-2-oxobutanoic acid + Thiamin diphosphate <=> 2-Methyl-1-hydroxypropyl-ThPP + CO2 (R07599, EC 1.2.4.4). Catalysed by 2-oxoisovalerate dehydrogenase E1 component subunit alpha: BckdhA (1273808); 2-oxoisovalerate dehydrogenase E1 component subunit beta: BckdhB (1269704).
- Links 2-Methyl-1-hydroxypropyl-ThPP + Enzyme N6-(lipoyl)lysine and Thiamin diphosphate + [Dihydrolipoyllysine-residue (2-methylpropanoyl)transferase] S-(2-methylpropanoyl)dihydrolipoyllysine. 2-Methyl-1-hydroxypropyl-ThPP + Enzyme N6-(lipoyl)lysine <=> [Dihydrolipoyllysine-residue (2-methylpropanoyl)transferase] S-(2-methylpropanoyl)dihydrolipoyllysine + Thiamin diphosphate (R07600, EC 1.2.4.4). Catalysed by 2-oxoisovalerate dehydrogenase E1 component subunit alpha: BckdhA; 2-oxoisovalerate dehydrogenase E1 component subunit beta: BckdhB.
- Links Thiamin diphosphate + 4-Methyl-2-oxopentanoate and 3-Methyl-1-hydroxybutyl-ThPP. 4-Methyl-2-oxopentanoate + Thiamin diphosphate <=> 3-Methyl-1-hydroxybutyl-ThPP + CO2 (R07601, EC 1.2.4.4). Catalysed by 2-oxoisovalerate dehydrogenase E1 component subunit alpha: BckdhA; 2-oxoisovalerate dehydrogenase E1 component subunit beta: BckdhB.
- Links 3-Methyl-1-hydroxybutyl-ThPP + Enzyme N6-(lipoyl)lysine and Thiamin diphosphate + [Dihydrolipoyllysine-residue (2-methylpropanoyl)transferase] S-(3-methylbutanoyl)dihydrolipoyllysine. 3-Methyl-1-hydroxybutyl-ThPP + Enzyme N6-(lipoyl)lysine <=> [Dihydrolipoyllysine-residue (2-methylpropanoyl)transferase] S-(3-methylbutanoyl)dihydrolipoyllysine + Thiamin diphosphate (R07602, EC 1.2.4.4). Catalysed by 2-oxoisovalerate dehydrogenase E1 component subunit alpha: BckdhA; 2-oxoisovalerate dehydrogenase E1 component subunit beta: BckdhB.
- Links Thiamin diphosphate + (S)-3-Methyl-2-oxopentanoic acid and 2-Methyl-1-hydroxybutyl-ThPP. (S)-3-Methyl-2-oxopentanoic acid + Thiamin diphosphate <=> 2-Methyl-1-hydroxybutyl-ThPP + CO2 (R07603, EC 1.2.4.4). Catalysed by 2-oxoisovalerate dehydrogenase E1 component subunit alpha: BckdhA; 2-oxoisovalerate dehydrogenase E1 component subunit beta: BckdhB.
- Links 2-Methyl-1-hydroxybutyl-ThPP + Enzyme N6-(lipoyl)lysine and Thiamin diphosphate + [Dihydrolipoyllysine-residue (2-methylpropanoyl)transferase] S-(2-methylbutanoyl)dihydrolipoyllysine. 2-Methyl-1-hydroxybutyl-ThPP + Enzyme N6-(lipoyl)lysine <=> [Dihydrolipoyllysine-residue (2-methylpropanoyl)transferase] S-(2-methylbutanoyl)dihydrolipoyllysine + Thiamin diphosphate (R07604, EC 1.2.4.4). Catalysed by 2-oxoisovalerate dehydrogenase E1 component subunit alpha: BckdhA; 2-oxoisovalerate dehydrogenase E1 component subunit beta: BckdhB.
- Thiamin diphosphate + 2-Oxoadipate => 4-Carboxy-1-hydroxybutyryl-ThPP. 2-Oxoadipate + Thiamin diphosphate <=> 4-Carboxy-1-hydroxybutyryl-ThPP + CO2 (R13166, EC 1.2.4.-). Catalysed by 2-oxoadipate dehydrogenase E1 component: 1271673.
- 4-Carboxy-1-hydroxybutyryl-ThPP + Enzyme N6-(lipoyl)lysine <=> [Dihydrolipoyllysine-residue succinyltransferase] S-glutaryldihydrolipoyllysine + Thiamin diphosphate (R13167, EC 1.2.4.-). Catalysed by 2-oxoadipate dehydrogenase E1 component: 1271673.
- [Dihydrolipoyllysine-residue succinyltransferase] S-glutaryldihydrolipoyllysine => Enzyme N6-(dihydrolipoyl)lysine + Glutaryl-CoA. Glutaryl-CoA + Enzyme N6-(dihydrolipoyl)lysine <=> CoA + [Dihydrolipoyllysine-residue succinyltransferase] S-glutaryldihydrolipoyllysine (R02571, EC 2.3.1.61). Catalysed by 2-oxoglutarate dehydrogenase E2 component (dihydrolipoamide succinyltransferase): 1270895.
- [Dihydrolipoyllysine-residue succinyltransferase] S-succinyldihydrolipoyllysine => Succinyl-CoA + Enzyme N6-(dihydrolipoyl)lysine. Succinyl-CoA + Enzyme N6-(dihydrolipoyl)lysine <=> CoA + [Dihydrolipoyllysine-residue succinyltransferase] S-succinyldihydrolipoyllysine (R02570, EC 2.3.1.61). Catalysed by 2-oxoglutarate dehydrogenase E2 component (dihydrolipoamide succinyltransferase): 1270895.
- Lipoyl-AMP => Enzyme N6-(lipoyl)lysine. Lipoyl-AMP + Lipoyl-carrier protein E2 <=> Enzyme N6-(lipoyl)lysine + AMP (R12450). Catalysed by lipoyltransferase 1: Lipt1.

[Compounds on the reference map, across all species]
CO2; Ammonia; Pyruvate; Acetyl-CoA; 2-Oxoglutarate; Glycine; Thiamin diphosphate; Succinyl-CoA; Tetrahydrofolate; 3-Methyl-2-oxobutanoic acid; 5,10-Methylenetetrahydrofolate; 4-Methyl-2-oxopentanoate; 2-Oxoadipate; Glutaryl-CoA; 2-Methylpropanoyl-CoA; (S)-3-Methyl-2-oxopentanoic acid; [Protein]-S8-aminomethyldihydrolipoyllysine; Octanoyl-CoA; Lipoylprotein; Dihydrolipoate; 3-Methylbutanoyl-CoA; Dihydrolipoylprotein; 2-(alpha-Hydroxyethyl)thiamine diphosphate; 3-Carboxy-1-hydroxypropyl-ThPP; Octanoyl-[acp]; [Dihydrolipoyllysine-residue succinyltransferase] S-glutaryldihydrolipoyllysine; Octanoic acid; Enzyme N6-(lipoyl)lysine; Enzyme N6-(dihydrolipoyl)lysine; 3-Methyl-1-hydroxybutyl-ThPP; [Dihydrolipoyllysine-residue (2-methylpropanoyl)transferase] S-(3-methylbutanoyl)dihydrolipoyllysine; 2-Methyl-1-hydroxypropyl-ThPP; [Dihydrolipoyllysine-residue (2-methylpropanoyl)transferase] S-(2-methylpropanoyl)dihydrolipoyllysine; 2-Methyl-1-hydroxybutyl-ThPP; [Dihydrolipoyllysine-residue (2-methylpropanoyl)transferase] S-(2-methylbutanoyl)dihydrolipoyllysine; (S)-2-Methylbutanoyl-CoA; Lipoyl-AMP; (R)-Lipoate; [Dihydrolipoyllysine-residue succinyltransferase] S-succinyldihydrolipoyllysine; [Dihydrolipoyllysine-residue acetyltransferase] S-acetyldihydrolipoyllysine; [Glycine cleavage system H]-N6-octanoyl-L-lysine; [Lipoyl-carrier protein E2]-N6-octanoyl-L-lysine; Dihydrolipoyl-AMP; 4-Carboxy-1-hydroxybutyryl-ThPP

[Modules complete in this genome]
- Glycine cleavage system (M00621)
- Pyruvate oxidation, pyruvate => acetyl-CoA (M00307)
- Lipoic acid biosynthesis, eukaryotes, octanoyl-ACP => dihydrolipoyl-H (M00882)
- Lipoic acid biosynthesis, animals and bacteria, octanoyl-ACP => dihydrolipoyl-H => dihydrolipoyl-E2 (M00883)

[Related pathways]
- Citrate cycle (TCA cycle); Fatty acid biosynthesis; Glycine, serine and threonine metabolism; Valine, leucine and isoleucine degradation; Lysine degradation; Pyruvate metabolism
